Cell cycle organisation > mitosis and meiosis > sister chromatid separation > spindle assembly checkpoint machinery > checkpoint protein (MAD1)
Capsicum annuum, MapMan bin assignment (PLAZA 5.0)

Identifier: 13.3.4.5.3
Parent bin: Cell cycle organisation > mitosis and meiosis > sister chromatid separation > spindle assembly checkpoint machinery

Genes assigned to this bin (2):
- CAN.G855.52
- CAN.G855.51
